RNA polymerase - Corynebacterium uterequi
KEGG pathway cut03020
Organism: Corynebacterium uterequi (Prokaryotes > Bacteria > Actinomycetota > Corynebacterium)
Genes are placed on KEGG's reference pathway by orthology. The organism may not use every step.
Class: Genetic Information Processing > Transcription

Genes:
* rpoB (CUTER_01510): DNA-directed RNA polymerase, beta subunit [K03043; EC 2.7.7.6]
* rpoC (CUTER_01515): DNA-directed RNA polymerase, beta' subunit, predominant form [K03046; EC 2.7.7.6]
* rpoA (CUTER_01940): DNA-directed RNA polymerase subunit alpha [K03040; EC 2.7.7.6]
* CUTER_05950: DNA-directed RNA polymerase, omega subunit [K03060; EC 2.7.7.6]
